A KEGG organism pathway
Organism: Neisseria cinerea (Prokaryotes > Bacteria > Betaproteobacteria > Neisseria)
Genes are placed on KEGG's reference pathway by orthology. The organism may not use every step.

[Reactions]
Hexadecanoic acid <=> Palmitoyl-CoA. ATP + Hexadecanoic acid + CoA <=> AMP + Palmitoyl-CoA + Diphosphate (R01280, EC 6.2.1.3). Catalysed by long-chain-fatty-acid---CoA ligase: fadD_1 (NCTC10294_00634), fadD_2 (NCTC10294_01020).
Primary alcohol <=> Aldehyde. Primary alcohol + NAD+ <=> Aldehyde + NADH + H+ (R00623, EC 1.1.1.1). Catalysed by S-(hydroxymethyl)glutathione dehydrogenase / alcohol dehydrogenase: adhC (NCTC10294_00817); alcohol dehydrogenase, propanol-preferring: adhA (NCTC10294_00197).

Name of this pathway: Fatty acid degradation - Neisseria cinerea
KEGG pathway ncz00071
Class: Metabolism > Lipid metabolism

[Modules complete in this genome]
beta-Oxidation, acyl-CoA synthesis (M00086)
